MapMan bin: Protein homeostasis > ubiquitin-proteasome system > 26S proteasome > 19S regulatory particle > base subcomplex > regulatory component RPT6
Species: Spirodela polyrhiza
Database: MapMan bin assignment (MapMan store resource 545)
Identifier: 19.2.5.2.1.6
Parent bin: Protein homeostasis > ubiquitin-proteasome system > 26S proteasome > 19S regulatory particle > base subcomplex

Genes assigned to this bin (1):
- spipo14g0001600
